# Pyrimidine metabolism - Alcaligenes sp. NLF5-7
KEGG pathway alcn00240
Organism: Alcaligenes sp. NLF5-7 (Prokaryotes > Bacteria > Betaproteobacteria > Alcaligenes)
Genes are placed on KEGG's reference pathway by orthology. The organism may not use every step.
Only part of this genome's gene assignments is listed here.
Class: Metabolism > Nucleotide metabolism

[Deoxyribonucleotide biosynthesis, ADP/GDP/CDP/UDP => dATP/dGTP/dCTP/dUTP (module M00053, complete in this genome)]
Step 1: ADP => dADP. dADP + Thioredoxin disulfide + H2O <=> Thioredoxin + ADP (R02017, EC 1.17.4.1). Catalysed by ribonucleoside-diphosphate reductase alpha chain: nrdA (MID00_03545); ribonucleoside-diphosphate reductase beta chain: nrdB (MID00_03540).
Step 2: dADP => dATP. ATP + dADP <=> ADP + dATP (R01137, EC 2.7.4.6). Catalysed by nucleoside-diphosphate kinase: ndk (MID00_15565).
Step 3: New starting compound: GDP => dGDP. dGDP + Thioredoxin disulfide + H2O <=> GDP + Thioredoxin (R02019, EC 1.17.4.1). Catalysed by ribonucleoside-diphosphate reductase alpha chain: nrdA; ribonucleoside-diphosphate reductase beta chain: nrdB.
Step 4: dGDP => dGTP. ATP + dGDP <=> ADP + dGTP (R01857, EC 2.7.4.6). Catalysed by nucleoside-diphosphate kinase: ndk.
Step 5: New starting compound: CDP => dCDP. dCDP + Thioredoxin disulfide + H2O <=> Thioredoxin + CDP (R02024, EC 1.17.4.1). Catalysed by ribonucleoside-diphosphate reductase alpha chain: nrdA; ribonucleoside-diphosphate reductase beta chain: nrdB.
Step 6: dCDP <=> dCTP. ATP + dCDP <=> ADP + dCTP (R02326, EC 2.7.4.6). Catalysed by nucleoside-diphosphate kinase: ndk.
Step 7: New starting compound: UDP => dUDP. dUDP + Thioredoxin disulfide + H2O <=> Thioredoxin + UDP (R02018, EC 1.17.4.1). Catalysed by ribonucleoside-diphosphate reductase alpha chain: nrdA; ribonucleoside-diphosphate reductase beta chain: nrdB.
Step 8: dUDP <=> dUTP. ATP + dUDP <=> ADP + dUTP (R02331, EC 2.7.4.6). Catalysed by nucleoside-diphosphate kinase: ndk.

[Pyrimidine deoxyribonucleotide biosynthesis, UDP => dTTP (module M00938, partly present)]
Step 1: UDP => dUDP. Reaction R02018 (nrdA, nrdB), as in step 7 of module M00053.
Step 2: dUDP <=> dUTP. Reaction R02331 (ndk), as in step 8 of module M00053.
Step 3: dUTP => dUMP. dUTP + H2O <=> dUMP + Diphosphate (R02100, EC 3.6.1.23). Catalysed by dUTP diphosphatase: dut (MID00_20160).
Step 4: dUMP => dTMP. Reaction R02101 or R06613.
Step 5: dTMP => dTDP. Reaction R02094.
Step 6: dTDP <=> dTTP. ATP + dTDP <=> ADP + dTTP (R02093, EC 2.7.4.6). Catalysed by nucleoside-diphosphate kinase: ndk.

[Pyrimidine ribonucleotide biosynthesis, UMP => UDP/UTP,CDP/CTP (module M00052, partly present)]
Step 1: UMP <=> UDP. ATP + UMP <=> ADP + UDP (R00158, EC 2.7.4.22). Catalysed by uridylate kinase: pyrH (MID00_17225).
Step 2: UDP <=> UTP. ATP + UDP <=> ADP + UTP (R00156, EC 2.7.4.6). Catalysed by nucleoside-diphosphate kinase: ndk.
Step 3: UTP => CTP. Reaction R00571 or R00573.
Step 4: CTP <=> CDP. ATP + CDP <=> ADP + CTP (R00570, EC 2.7.4.6). Catalysed by nucleoside-diphosphate kinase: ndk.

[Further reactions]
* 3-Ureidopropionate => beta-Alanine. 3-Ureidopropionate + H2O <=> beta-Alanine + CO2 + Ammonia (R00905, EC 3.5.1.6). Catalysed by beta-ureidopropionase / N-carbamoyl-L-amino-acid hydrolase: MID00_18505.
* (R)-3-Ureidoisobutyrate => (R)-3-Amino-2-methylpropanoate. (R)-3-Ureidoisobutyrate + H2O <=> (R)-3-Amino-2-methylpropanoate + CO2 + Ammonia (R04666, EC 3.5.1.6). Catalysed by beta-ureidopropionase / N-carbamoyl-L-amino-acid hydrolase: MID00_18505.
* L-Glutamine => Carbamoyl phosphate. 2 ATP + L-Glutamine + HCO3- + H2O <=> 2 ADP + Orthophosphate + L-Glutamate + Carbamoyl phosphate (R00575, EC 6.3.5.5). Catalysed by carbamoyl-phosphate synthase large subunit: carB (MID00_03010); carbamoyl-phosphate synthase small subunit: carA (MID00_03015).
* Orotate + 5-Phospho-alpha-D-ribose 1-diphosphate <=> Orotidine 5'-phosphate. Orotidine 5'-phosphate + Diphosphate <=> Orotate + 5-Phospho-alpha-D-ribose 1-diphosphate (R01870, EC 2.4.2.10). Catalysed by orotate phosphoribosyltransferase: pyrE (MID00_10850).
* Orotidine 5'-phosphate => UMP. Orotidine 5'-phosphate <=> UMP + CO2 (R00965, EC 4.1.1.23). Catalysed by orotidine-5'-phosphate decarboxylase: pyrF (MID00_12030).
* Uracil => UMP. UMP + Diphosphate <=> Uracil + 5-Phospho-alpha-D-ribose 1-diphosphate (R00966, EC 2.4.2.9). Catalysed by uracil phosphoribosyltransferase: upp (MID00_03870).
* UMP => Uridine. UMP + H2O <=> Uridine + Orthophosphate (R00963, EC 3.1.3.5). Catalysed by 5'/3'-nucleotidase: surE (MID00_16875).
* dUMP => Deoxyuridine. dUMP + H2O <=> Deoxyuridine + Orthophosphate (R02102, EC 3.1.3.5). Catalysed by 5'/3'-nucleotidase: surE.
* dTMP => Thymidine. dTMP + H2O <=> Thymidine + Orthophosphate (R01569, EC 3.1.3.5). Catalysed by 5'/3'-nucleotidase: surE.
* UTP => dUTP. UTP + Formate <=> dUTP + CO2 + H2O (R11635, EC 1.1.98.6). Catalysed by ribonucleoside-triphosphate reductase (formate): MID00_06700.
* CMP => Cytidine. CMP + H2O <=> Cytidine + Orthophosphate (R00511, EC 3.1.3.5). Catalysed by 5'/3'-nucleotidase: surE.
* CMP <=> CDP. ATP + CMP <=> ADP + CDP (R00512, EC 2.7.4.25). Catalysed by CMP/dCMP kinase: cmk (MID00_15170).
* dCMP => Deoxycytidine. dCMP + H2O <=> Deoxycytidine + Orthophosphate (R01664, EC 3.1.3.5). Catalysed by 5'/3'-nucleotidase: surE.
* dCMP <=> dCDP. ATP + dCMP <=> ADP + dCDP (R01665, EC 2.7.4.25). Catalysed by CMP/dCMP kinase: cmk.
* 2'-Deoxy-5-hydroxymethylcytidine-5'-diphosphate => 2'-Deoxy-5-hydroxymethylcytidine-5'-triphosphate. 2'-Deoxy-5-hydroxymethylcytidine-5'-diphosphate + ATP <=> 2'-Deoxy-5-hydroxymethylcytidine-5'-triphosphate + ADP (R00139, EC 2.7.4.6). Catalysed by nucleoside-diphosphate kinase: ndk.
* dCTP => dUTP. dCTP + H2O <=> dUTP + Ammonia (R02325, EC 3.5.4.13). Catalysed by dCTP deaminase: dcd (MID00_04585).
* CTP => dCTP. CTP + Formate <=> dCTP + CO2 + H2O (R11636, EC 1.1.98.6). Catalysed by ribonucleoside-triphosphate reductase (formate): MID00_06700.
* 3'-UMP => Uridine. 3'-UMP + H2O <=> Uridine + Orthophosphate (R01877, EC 3.1.3.6). Catalysed by 5'/3'-nucleotidase: surE.
* 3'-CMP => Cytidine. 3'-CMP + H2O <=> Cytidine + Orthophosphate (R02370, EC 3.1.3.6). Catalysed by 5'/3'-nucleotidase: surE.

[Modules complete in this genome]
* Deoxyribonucleotide biosynthesis, ADP/GDP/CDP/UDP => dATP/dGTP/dCTP/dUTP (M00053)
